ursolate biosynthesis

Organism: Cucumis sativus
Source: CucumberCyc enzyme list, placed on PMN pathways by enzyme name (computationally predicted pathway/genome database)

Reactions in order:
1. α-amyrin + NADPH + dioxygen + H+ => uvaol + NADP+ + H2O (EC 1.14.13; RXN-13500)
   enzyme: beta-amyrin 28-monooxygenase, encoded by Cucsa.356140
2. uvaol + NADPH + dioxygen + H+ => ursolic aldehyde + NADP+ + 2 H2O (EC 1.14.19; RXN-13501)
   enzyme: beta-amyrin 28-monooxygenase, encoded by Cucsa.356140
3. ursolic aldehyde + NADPH + dioxygen + H+ => ursolate + NADP+ + H2O (EC 1.14.13; RXN-13502)
   enzyme: beta-amyrin 28-monooxygenase, encoded by Cucsa.356140

Genes (1): Cucsa.356140

Identifier: PWY-7068
Pathway class: Triterpenoid Biosynthesis
Linked pathways: α-amyrin -> α-amyrin biosynthesis
Evidence in the reference record: computational

Summary (from the reference record of this pathway):
Ursolate is a pentacyclic triterpenoic acid that occurs naturally in many plants. As many other triterpenoids ursolate (ursolic acid) has been reported to exhibit a variety of pharmacological effects such as antibacterial and cytotoxic activity [PMID 18835348], preventing and treatment of various cancers [PMID 22427843] [PMID 22549898], anti-human immunodeficiency virus (HIV) activities [PMID 19520182] and is considered as potential anti-Alzheimer's disease therapeutic [PMID 22430119]. The cyclization of 2,3-oxidosqualene to form α-amyrin in this pathway is catalyzed by a oxidosqualene cyclase (α-amyrin synthase) (see epoxysqualene biosynthesis). A microsomal cytochrome P450-dependent oxidase (CYP716A12) catalyzes a series of oxidation reactions at C-28 of the α-amyrin backbone which results in the formation of ursolate through the intermediates uvaol and probably ursolic aldehyde. The multifunctional α-amyrin 28-oxidase (CYP716A12) was not only able to carry out the three sequential oxidation steps from α-amyrin towards ursolate but was also found to catalyze the three-step-oxidation of both lupeol to form betulinate (acting as lupeol 28-oxidase, see betulinate biosynthesis) and β-amyrin to biosynthesize oleanolate (acting as β-amyrin 28-oxidase, see oleanolate biosynthesis) [PMID 22039103]. Besides the multifunctional Medicago lupeol 28-oxidase another cytochrome P450-dependent oxidase (CYP716A15) has been identified in Vitis vinifera through coexpression analysis and shown to catalyze the same series of oxidations on C-28 of the α-amyrin core structure to form ursolate [PMID 22039103]. Such multifunctional cytochrome P450's functionalizing substrate backbones with a series of oxidative steps have also been reported in the formation of another triterpenoid, i.e. glycyrrhetinate (see glycyrrhetinate biosynthesis) where β-amyrin 11-oxidase (CYP88D6) and 11-oxo-β-amyrin 30-oxidase (CYP72A154) have been shown to carry out a sequential two (on C-11) and three-step substrate oxidation (on C-30), respectively [PMID 18779566] [PMID 22128119].
